# Aminoacyl-tRNA biosynthesis - Spiroplasma gladiatoris
KEGG pathway sgq00970
Organism: Spiroplasma gladiatoris (Prokaryotes > Bacteria > Mycoplasmatota > Spiroplasma)
Derived from the reference map by orthology, which does not show that the pathway is active here.
Only part of this genome's gene assignments is listed here.
Class: Genetic Information Processing > Translation

[Reactions]
  L-Tyrosine => L-Tyrosyl-tRNA(Tyr). ATP + L-Tyrosine + tRNA(Tyr) <=> AMP + Diphosphate + L-Tyrosyl-tRNA(Tyr) (R02918, EC 6.1.1.1). Catalysed by tyrosyl-tRNA synthetase: tyrS (SGLAD_v1c08740).
  L-Alanine => L-Alanyl-tRNA. ATP + L-Alanine + tRNA(Ala) <=> AMP + Diphosphate + L-Alanyl-tRNA (R03038, EC 6.1.1.7). Catalysed by alanyl-tRNA synthetase: alaS (SGLAD_v1c09450).
  L-Arginine => L-Arginyl-tRNA(Arg). ATP + L-Arginine + tRNA(Arg) <=> AMP + Diphosphate + L-Arginyl-tRNA(Arg) (R03646, EC 6.1.1.19). Catalysed by arginyl-tRNA synthetase: argS (SGLAD_v1c02400).
  L-Asparagine => L-Asparaginyl-tRNA(Asn). ATP + L-Asparagine + tRNA(Asn) <=> AMP + Diphosphate + L-Asparaginyl-tRNA(Asn) (R03648, EC 6.1.1.22). Catalysed by asparaginyl-tRNA synthetase: asnS (SGLAD_v1c01180).
  L-Asparaginyl-tRNA(Asn) => L-Aspartyl-tRNA(Asn). L-Asparaginyl-tRNA(Asn) + L-Glutamate + Orthophosphate + ADP <=> L-Aspartyl-tRNA(Asn) + L-Glutamine + ATP + H2O (R04212, EC 6.3.5.6). Catalysed by aspartyl-tRNA(Asn)/glutamyl-tRNA(Gln) amidotransferase subunit A: gatA (SGLAD_v1c01390); aspartyl-tRNA(Asn)/glutamyl-tRNA(Gln) amidotransferase subunit B: gatB (SGLAD_v1c01400); aspartyl-tRNA(Asn)/glutamyl-tRNA(Gln) amidotransferase subunit C: gatC (SGLAD_v1c01380).
  L-Cysteine => L-Cysteinyl-tRNA(Cys). ATP + L-Cysteine + tRNA(Cys) <=> AMP + Diphosphate + L-Cysteinyl-tRNA(Cys) (R03650, EC 6.1.1.16). Catalysed by cysteinyl-tRNA synthetase: cysS (SGLAD_v1c00300).
  L-Glutamate => L-Glutamyl-tRNA(Gln). ATP + L-Glutamate + tRNA(Gln) <=> AMP + Diphosphate + L-Glutamyl-tRNA(Gln) (R03651, EC 6.1.1.24). Catalysed by nondiscriminating glutamyl-tRNA synthetase: gltX (SGLAD_v1c09960).
  Glutaminyl-tRNA => L-Glutamyl-tRNA(Gln). Glutaminyl-tRNA + L-Glutamate + Orthophosphate + ADP <=> L-Glutamyl-tRNA(Gln) + L-Glutamine + ATP + H2O (R03905, EC 6.3.5.7). Catalysed by aspartyl-tRNA(Asn)/glutamyl-tRNA(Gln) amidotransferase subunit A: gatA; aspartyl-tRNA(Asn)/glutamyl-tRNA(Gln) amidotransferase subunit B: gatB; aspartyl-tRNA(Asn)/glutamyl-tRNA(Gln) amidotransferase subunit C: gatC.
  Glycine => Glycyl-tRNA(Gly). ATP + Glycine + tRNA(Gly) <=> AMP + Diphosphate + Glycyl-tRNA(Gly) (R03654, EC 6.1.1.14). Catalysed by glycyl-tRNA synthetase: glyS (SGLAD_v1c06960).
  L-Histidine => L-Histidyl-tRNA(His). ATP + L-Histidine + tRNA(His) <=> AMP + Diphosphate + L-Histidyl-tRNA(His) (R03655, EC 6.1.1.21). Catalysed by histidyl-tRNA synthetase: hisS (SGLAD_v1c04590).
  L-Isoleucine => L-Isoleucyl-tRNA(Ile). ATP + L-Isoleucine + tRNA(Ile) <=> AMP + Diphosphate + L-Isoleucyl-tRNA(Ile) (R03656, EC 6.1.1.5). Catalysed by isoleucyl-tRNA synthetase: ileS (SGLAD_v1c07320).
  L-Leucine => L-Leucyl-tRNA. ATP + L-Leucine + tRNA(Leu) <=> AMP + Diphosphate + L-Leucyl-tRNA (R03657, EC 6.1.1.4). Catalysed by leucyl-tRNA synthetase: leuS (SGLAD_v1c01680).
  L-Lysine => L-Lysyl-tRNA. ATP + L-Lysine + tRNA(Lys) <=> AMP + Diphosphate + L-Lysyl-tRNA (R03658, EC 6.1.1.6). Catalysed by lysyl-tRNA synthetase, class II: lysS (SGLAD_v1c00180).
  L-Methionine => L-Methionyl-tRNA. ATP + L-Methionine + tRNA(Met) <=> AMP + Diphosphate + L-Methionyl-tRNA (R03659, EC 6.1.1.10). Catalysed by methionyl-tRNA synthetase: metS (SGLAD_v1c10040).
  L-Methionyl-tRNA + 10-Formyltetrahydrofolate <=> Tetrahydrofolate + N-Formylmethionyl-tRNA (R03940, EC 2.1.2.9). Catalysed by methionyl-tRNA formyltransferase: fmt (SGLAD_v1c03610).
  L-Phenylalanine => L-Phenylalanyl-tRNA(Phe). ATP + L-Phenylalanine + tRNA(Phe) <=> AMP + Diphosphate + L-Phenylalanyl-tRNA(Phe) (R03660, EC 6.1.1.20). Catalysed by phenylalanyl-tRNA synthetase alpha chain: pheS (SGLAD_v1c07650); phenylalanyl-tRNA synthetase beta chain: pheT (SGLAD_v1c07640).
  L-Proline => L-Prolyl-tRNA(Pro). ATP + L-Proline + tRNA(Pro) <=> AMP + Diphosphate + L-Prolyl-tRNA(Pro) (R03661, EC 6.1.1.15). Catalysed by prolyl-tRNA synthetase: proS (SGLAD_v1c02010).
  L-Serine => L-Seryl-tRNA(Ser). ATP + L-Serine + tRNA(Ser) <=> AMP + Diphosphate + L-Seryl-tRNA(Ser) (R03662, EC 6.1.1.11). Catalysed by seryl-tRNA synthetase: serS (SGLAD_v1c00050).
  L-Threonine => L-Threonyl-tRNA(Thr). ATP + L-Threonine + tRNA(Thr) <=> AMP + Diphosphate + L-Threonyl-tRNA(Thr) (R03663, EC 6.1.1.3). Catalysed by threonyl-tRNA synthetase: thrS (SGLAD_v1c02340).
  L-Tryptophan => L-Tryptophanyl-tRNA(Trp). ATP + L-Tryptophan + tRNA(Trp) <=> AMP + Diphosphate + L-Tryptophanyl-tRNA(Trp) (R03664, EC 6.1.1.2). Catalysed by tryptophanyl-tRNA synthetase: trpS (SGLAD_v1c02510).
  L-Valine => L-Valyl-tRNA(Val). ATP + L-Valine + tRNA(Val) <=> AMP + Diphosphate + L-Valyl-tRNA(Val) (R03665, EC 6.1.1.9). Catalysed by valyl-tRNA synthetase: valS (SGLAD_v1c05240).
  L-Aspartate => L-Aspartyl-tRNA(Asp). tRNA(Asp) + L-Aspartate + ATP <=> L-Aspartyl-tRNA(Asp) + Diphosphate + AMP (R05577, EC 6.1.1.12). Catalysed by aspartyl-tRNA synthetase: aspS (SGLAD_v1c04600).
  L-Glutamate => L-Glutamyl-tRNA(Glu). tRNA(Glu) + L-Glutamate + ATP <=> L-Glutamyl-tRNA(Glu) + Diphosphate + AMP (R05578, EC 6.1.1.24). Catalysed by nondiscriminating glutamyl-tRNA synthetase: gltX.
  L-Serine => L-Seryl-tRNA(Sec). ATP + L-Serine + tRNA(Sec) <=> AMP + Diphosphate + L-Seryl-tRNA(Sec) (R08218, EC 6.1.1.11). Catalysed by seryl-tRNA synthetase: serS.

[Other genes on the map]
  SGLAD_v1t290: tRNA-Trp [K14238]
